A KEGG organism pathway
Organism: Myxococcus landrumensis (Prokaryotes > Bacteria > Myxococcota > Myxococcus)
Genes are placed on KEGG's reference pathway by orthology. The organism may not use every step.
Only part of this genome's gene assignments is listed here.

Reactions:
- 3-(4-Hydroxyphenyl)pyruvate => (S)-4-Hydroxymandelate. 3-(4-Hydroxyphenyl)pyruvate + Oxygen <=> (S)-4-Hydroxymandelate + CO2 (R06632, EC 1.13.11.46). Catalysed by 4-hydroxymandelate synthase: hppD (JY572_08610).

Name of this pathway: Biosynthesis of vancomycin group antibiotics - Myxococcus landrumensis
KEGG pathway mlan01055
Class: Metabolism > Metabolism of terpenoids and polyketides
